# Solute transport > channels > AMT family > ammonium transporter (AMT2/3)

Organism: Cardamine hirsuta
Source: MapMan bin assignment (PLAZA 5.0)

Genes assigned to this bin (1):
- CARHR132870

Identifier: 24.3.4.2
Parent bin: Solute transport > channels > AMT family
